Organism: Serratia odorifera DSM 4582. Proteins placed by automatic annotation (unreviewed entries).

Sub-pathway: D-alanine from L-alanine
Step 1 of 1: alanine racemase (EC 5.1.1.1). Genes: alr (HMPREF0758_1776, D4E102)
  L-alanine = D-alanine [RHEA:20249]

Pathway: D-alanine biosynthesis (amino-acid biosynthesis) in Serratia odorifera DSM 4582.
